Tetrahydrofolate interconversion in Rossellomorea marisflavi

Class: One-carbon metabolism. Proteins placed by automatic annotation (unreviewed entries).

Member: glycine hydroxymethyltransferase (EC 2.1.2.1). Genes: glyA (AF331_19335, A0A0J5VEV3)
  (6R)-5,10-methylene-5,6,7,8-tetrahydrofolate + glycine + H2O = (6S)-5,6,7,8-tetrahydrofolate + L-serine [RHEA:15481]
Member: formate--tetrahydrofolate ligase (EC 6.3.4.3). Genes: fhs (AF331_03610, A0A0M0GQ23)
  (6S)-5,6,7,8-tetrahydrofolate + formate + ATP = (6R)-10-formyltetrahydrofolate + ADP + phosphate [RHEA:20221]
Member: methylenetetrahydrofolate dehydrogenase (NADP(+)) (EC 1.5.1.5); methenyltetrahydrofolate cyclohydrolase (EC 3.5.4.9). Genes: folD (AF331_02575, A0A0M0GPT2)
  (6R)-5,10-methylene-5,6,7,8-tetrahydrofolate + NADP(+) = (6R)-5,10-methenyltetrahydrofolate + NADPH [RHEA:22812]
  (6R)-5,10-methenyltetrahydrofolate + H2O = (6R)-10-formyltetrahydrofolate + H(+) [RHEA:23700]
Member: methenyltetrahydrofolate cyclohydrolase (EC 3.5.4.9); methylenetetrahydrofolate dehydrogenase (NADP(+)) (EC 1.5.1.5). Genes: folD (AF331_19830, A0A0M0G0U5)
  (6R)-5,10-methenyltetrahydrofolate + H2O = (6R)-10-formyltetrahydrofolate + H(+) [RHEA:23700]
  (6R)-5,10-methylene-5,6,7,8-tetrahydrofolate + NADP(+) = (6R)-5,10-methenyltetrahydrofolate + NADPH [RHEA:22812]
Other members. Genes: AF331_05755 (A0A0M0GQ59)
